Organism: Calamus simplicifolius
Source: MapMan bin assignment (PLAZA 5.0)

Genes assigned to this bin (1):
- CALSI_Maker00011272

MapMan bin: External stimuli response > pathogen > pattern-triggered immunity (PTI) network > fungal elicitor response > CERK1-LYK5 chitin receptor complex > component CERK1
Identifier: 26.9.1.2.1.2
Parent bin: External stimuli response > pathogen > pattern-triggered immunity (PTI) network > fungal elicitor response > CERK1-LYK5 chitin receptor complex
